TCA cycle, glyoxylate bypass in Halomonas elongata DSM 2581

Genome GCF_000196875.2 (Gammaproteobacteria); 2 of 2 orthologous groups present.

- AceA, Isocitrate lyase (COG2224; EC 4.1.3.1): HELO_RS11435 (WP_013332826.1, 532 aa)
- AceB, Malate synthase (COG2225; EC 2.3.3.9): HELO_RS18085 (WP_013334042.1, 724 aa)
